L1cam
Organism: Rattus norvegicus (translated from human by orthology)
Evidence: text mining, prediction, high-throughput screens or automatic expansion of pathway diagrams; not curated as such by hand
Identifier: A0A0G2KA95

Text-mined or predicted regulation:
Signalling regulators without a cited paper, each acts on L1cam: Rps6ka3, Rps6ka4, Rps6ka5, Rps6ka6 [Reactome]
A6HB98 induces transcription of L1cam [ExTRI; PMID 17707923, 17903170]
Barx2 induces transcription of L1cam [ExTRI, GEREDB; PMID 15034005, 9122247]
Hr induces transcription of L1cam [ExTRI; PMID 17903170, 21150308]
Pax6 (Paired box protein Pax-6) induces transcription of L1cam [ExTRI, RegNetwork, TRED, DoRothEA confidence D; PMID 10051657, 7917011]
A0A8I5ZMQ8 regulates transcription of L1cam [ORegAnno, DoRothEA confidence D; PMID 22951020]
A6JNM5 induces transcription of L1cam [ExTRI; PMID 21150308]
A6K0P9 induces transcription of L1cam [ExTRI; PMID 7917011]
Arnt induces transcription of L1cam [ExTRI; PMID 17707923]
Ewsr1 induces transcription of L1cam [ExTRI; PMID 15782144]
Fli1 induces transcription of L1cam [ExTRI; PMID 15782144]
Hnf4a induces transcription of L1cam [ExTRI, PAZAR, DoRothEA confidence D; PMID 19639167]
Nfia induces transcription of L1cam [ExTRI; PMID 20003413]
Nfic induces transcription of L1cam [ExTRI; PMID 20003413]
Sox10 (Transcription factor SOX-10) induces transcription of L1cam [GEREDB; PMID 20696247]
Sp1 (Transcription factor Sp1) induces transcription of L1cam [ExTRI; PMID 18673381]
Transcription factors without a cited paper, each regulates transcription of L1cam: A6I0N3, Atf4 [ReMap, DoRothEA confidence D]; Egr1, Fos, Gata3, Mitf, Tfap2c, Zfp263 [PAZAR, DoRothEA confidence D]; Ets1 [JASPAR, PAZAR, DoRothEA confidence C]